Butanoate metabolism - Candidatus Methanospirare jalkutatii
KEGG pathway mjk00650
Organism: Candidatus Methanospirare jalkutatii (Prokaryotes > Archaea > Methanobacteriota > Methanospirare)
Genes are placed on KEGG's reference pathway by orthology. The organism may not use every step.
Only part of this genome's gene assignments is listed here.
Class: Metabolism > Carbohydrate metabolism

## Reactions
* Acetyl-CoA <=> Acetoacetyl-CoA. 2 Acetyl-CoA <=> CoA + Acetoacetyl-CoA (R00238, EC 2.3.1.9). Catalysed by acetyl-CoA C-acetyltransferase: N2V74_05770.
* Pyruvate => (S)-2-Acetolactate. (S)-2-Acetolactate + CO2 <=> 2 Pyruvate (R00226, EC 2.2.1.6). Catalysed by acetolactate synthase I/II/III large subunit: ilvB (N2V74_02110), ilvB (N2V74_03750); acetolactate synthase I/III small subunit: ilvN (N2V74_02115), ilvN (N2V74_03745).
* (S)-3-Hydroxybutanoyl-CoA <=> Acetoacetyl-CoA. (S)-3-Hydroxybutanoyl-CoA + NADP+ <=> Acetoacetyl-CoA + NADPH + H+ (R01976, EC 1.1.1.157). Catalysed by 3-hydroxybutyryl-CoA dehydrogenase: N2V74_00070, N2V74_05780.
